Glycerolipid metabolism - Corynebacterium glutamicum ATCC 13032 (Bielefeld)
KEGG pathway cgb00561
Organism: Corynebacterium glutamicum ATCC 13032 (Bielefeld) (Prokaryotes > Bacteria > Actinomycetota > Corynebacterium)
The steps and any description are KEGG's general ones. This genome's genes are matched to them by orthology.
Class: Metabolism > Lipid metabolism

Acylglycerol degradation (module M00098, partly present):
1. Triacylglycerol => 1,2-Diacyl-sn-glycerol. Triacylglycerol + H2O <=> 1,2-Diacyl-sn-glycerol + Fatty acid (R02250, EC 3.1.1.3). Catalysed by triacylglycerol lipase: lip (cg1676), cg0109, cg0110.
2. 1,2-Diacyl-sn-glycerol => 1-Acylglycerol. 1,2-Diacyl-sn-glycerol + H2O <=> 1-Acylglycerol + Fatty acid (R02687, EC 3.1.1.3). Catalysed by triacylglycerol lipase: lip, cg0109, cg0110.
3. 1-Acylglycerol => Glycerol. Reaction R01351. No gene is listed for this step.

Further reactions:
1-Acyl-sn-glycerol 3-phosphate => Phosphatidate. Phosphatidate + CoA <=> 1-Acyl-sn-glycerol 3-phosphate + Acyl-CoA (R02241, EC 2.3.1.51). Catalysed by 1-acyl-sn-glycerol-3-phosphate acyltransferase: plsC (cg2398).
1,2-Diacyl-sn-glycerol => Triacylglycerol. Triacylglycerol + CoA <=> 1,2-Diacyl-sn-glycerol + Acyl-CoA (R02251, EC 2.3.1.20). Catalysed by diacylglycerol O-acyltransferase / trehalose O-mycolyltransferase / mycolyltransferase Ag85: cmt2 (cg3186).
sn-Glycerol 3-phosphate => Glycerol. sn-Glycerol 3-phosphate + H2O <=> Glycerol + Orthophosphate (R00841, EC 3.1.3.21). Catalysed by glycerol-1-phosphatase: cg1598.
Glycerol => sn-Glycerol 3-phosphate. ATP + Glycerol <=> ADP + sn-Glycerol 3-phosphate (R00847, EC 2.7.1.30). Catalysed by glycerol kinase: glpK (cg3198).
D-Glyceraldehyde <=> D-Glycerate. D-Glyceraldehyde + NAD+ + H2O <=> D-Glycerate + NADH + H+ (R01752, EC 1.2.1.3). Catalysed by aldehyde dehydrogenase (NAD+): xylC (cg2953), betB (cg0637).
D-Glycerate => 2-Phospho-D-glycerate. D-Glycerate + ATP <=> 2-Phospho-D-glycerate + ADP (R08572, EC 2.7.1.165). Catalysed by glycerate 2-kinase: glxK (cg2282).
Glycerol <=> D-Glyceraldehyde. Glycerol + NADP+ <=> D-Glyceraldehyde + NADPH + H+ (R01041, EC 1.1.1.2). Catalysed by alcohol dehydrogenase (NADP+): adhC (cg0400).
